Trans-cinnamate biosynthesis in Artemisia annua

Class: Phenylpropanoid metabolism. Proteins placed by automatic annotation (unreviewed entries).

Sub-pathway: trans-cinnamate from L-phenylalanine
Step 1 of 1: phenylalanine ammonia-lyase (EC 4.3.1.24); phenylalanine/tyrosine ammonia-lyase (EC 4.3.1.25). Genes: A0A0K0P0V6, CTI12_AA573690 (A0A2U1KR59), CTI12_AA500190 (A0A2U1LED6), CTI12_AA480430 (A0A2U1LKR6), CTI12_AA361020 (A0A2U1MN88), CTI12_AA173970 (A0A2U1PAZ7)
  L-phenylalanine = (E)-cinnamate + NH4(+) [RHEA:21384]

Not placed at a step:
Other members. Genes: CTI12_AA526010 (A0A2U1L5A0)
